Organism: Kineococcus xinjiangensis. Proteins placed by automatic annotation (unreviewed entries).

Sub-pathway: L-glutamate from L-proline
Step 1 of 2: proline dehydrogenase (EC 1.5.5.2). Genes: CLV92_10676 (A0A2S6IM53)
  L-proline + a quinone = (S)-1-pyrroline-5-carboxylate + a quinol + H(+) [RHEA:23784]
Step 2 of 2: L-glutamate gamma-semialdehyde dehydrogenase (EC 1.2.1.88). Genes: CLV92_10675 (A0A2S6ILY4)
  L-glutamate 5-semialdehyde + NAD(+) + H2O = L-glutamate + NADH + 2 H(+) [RHEA:30235]

Pathway: L-proline degradation into L-glutamate (amino-acid degradation) in Kineococcus xinjiangensis.
